Selenocompound metabolism in Candidatus Blochmannia chromaiodes str. 640
Subsystem of Path2Models BMID000000142423, a genome-scale metabolic model of Candidatus Blochmannia chromaiodes str. 640. It holds 8 reactions and 7 genes.
The model assigns no subsystems; reactions are grouped by the KEGG pathway of their KEGG reaction, so a group may be only a fragment of its pathway. Arrows are two-way because the pipeline did not curate directions.

- 2 H(+) + 3 H2O + 3 NADP(+) + hydrogen selenide <=> 5 H(+) + selenous acid + 3 NADPH in the intracellular. Hydrogen selenide:NADP+ oxidoreductase (EC 1.8.1.2, 1.8.1.9), encoded by BCHRO640_409. KEGG R03596.
- H(+) + L-alanine zwitterion + an oxidized electron acceptor + hydrogen selenide <=> AH2 + L-selenocysteine zwitterion in the intracellular. L-selenocysteine selenide-lyase (L-alanine-forming) (EC 4.4.1.16), encoded by BCHRO640_384. KEGG R03599.
- 2 H(+) + selenic acid + ATP <=> 2 H(+) + diphosphate(3-) + adenosine 5'-phosphoselenate in the intracellular. ATP:selenate adenylyltransferase (EC 2.7.7.4), encoded by BCHRO640_168 or BCHRO640_169. KEGG R04929.
- diphosphate(3-) + AMP + Sem-tRNA(Met) <=> L-selenomethionine + ATP + tRNA(Met) in the intracellular. Selenomethionine:tRNAMet ligase (AMP-forming) (EC 6.1.1.10), encoded by BCHRO640_501. KEGG R04773.
- 5 H(+) + L-selenomethionine + tetrahydropteroyltri-L-glutamate(4-) <=> 5 H(+) + selenohomocysteine + 5-methyltetrahydropteroyltri-L-glutamate(4-) in the intracellular. 5-methyltetrahydropteroyltri-L-glutamate:L-selenohomocysteine Se-methyltransferase (EC 2.1.1.13, 2.1.1.14), encoded by BCHRO640_675. KEGG R09365.
- 2 H(+) + NH4(+) + pyruvate + selenohomocysteine <=> 2 H(+) + L-selenocystathionine + H2O in the intracellular. Selenocystathionine L-homocysteine-lyase (deaminating) (EC 4.4.1.8), encoded by BCHRO640_068. KEGG R04941.
- H2O + Se-methyl-L-selenocysteine zwitterion <=> NH4(+) + pyruvate + methylselenol in the intracellular. Se-methyl-L-selenocysteine methaneselenol-lyase (deaminating; pyruvate-forming) (EC 4.4.1.16), encoded by BCHRO640_384. KEGG R09366.
- 2 H2O + 2 NADP(+) + methylselenol <=> 2 H(+) + Methylselenic acid + 2 NADPH in the intracellular. methaneselenol:NADP+ oxidoreductase (EC 1.8.1.9), encoded by BCHRO640_409. KEGG R09372.

Genes: BCHRO640_409, BCHRO640_501, BCHRO640_384, BCHRO640_168, BCHRO640_169, BCHRO640_068, BCHRO640_675